Cell cycle - Rhinopithecus bieti (black snub-nosed monkey)
KEGG pathway rbb04110
Organism: Rhinopithecus bieti (black snub-nosed monkey) (Eukaryotes > Animals > Mammals > Primates)
The steps and any description are KEGG's general ones. This genome's genes are matched to them by orthology.
Class: Cellular Processes > Cell growth and death

Mitotic cell cycle progression is accomplished through a reproducible sequence of events, DNA replication (S phase) and mitosis (M phase) separated temporally by gaps known as G1 and G2 phases. Cyclin-dependent kinases (CDKs) are key regulatory enzymes, each consisting of a catalytic CDK subunit and an activating cyclin subunit. CDKs regulate the cell's progression through the phases of the cell cycle by modulating the activity of key substrates. Downstream targets of CDKs include transcription factor E2F and its regulator Rb. Precise activation and inactivation of CDKs at specific points in the cell cycle are required for orderly cell division. Cyclin-CDK inhibitors (CKIs), such as p16Ink4a, p15Ink4b, p27Kip1, and p21Cip1, are involved in the negative regulation of CDK activities, thus providing a pathway through which the cell cycle is negatively regulated. Eukaryotic cells respond to DNA damage by activating signaling pathways that promote cell cycle arrest and DNA repair. In response to DNA damage, the checkpoint kinase ATM phosphorylates and activates Chk2, which in turn directly phosphorylates and activates p53 tumor suppressor protein. p53 and its transcriptional targets play an important role in both G1 and G2 checkpoints. ATR-Chk1-mediated protein degradation of Cdc25A protein phosphatase is also a mechanism conferring intra-S-phase checkpoint activation.

[Interactions and regulation (reference wiring, genes placed by orthology)]
- Key: -> activation, -| inhibition, => induced expression, =| repressed expression, --- binding, -+- dissociation, ..> indirect effect, -/- lost interaction, ... state change.
- GSK3B -| CCND1/CCND2/CCND3 (phosphorylation)
- the complex of RBL1 + E2F5/E2F4 + TFDP1/TFDP2 =| MYC
- MYC -| ZBTB17
- ZBTB17 => CDKN2B
- CDKN2B -| the complex of CDK4/CDK6 + CCND1/CCND2/CCND3
- the complex of CDK4/CDK6 + CCND1/CCND2/CCND3 -| RBL1/RBL2; RB1 (phosphorylation)
- RBL1/RBL2 -+- the complex of TFDP1/TFDP2 + E2F5/E2F4
- RB1 -+- the complex of TFDP1/TFDP2 + E2F1/E2F2/E2F3
- the complex of TFDP1/TFDP2 + E2F1/E2F2/E2F3 => CCNE1/CCNE2
- the complex of SMAD4 + SMAD2/SMAD3 => CDKN2B; CDKN1A
- the complex of SMAD4 + SMAD2/SMAD3 =| MYC
- CDKN1A -| the complex of CDK4/CDK6 + CCND1/CCND2/CCND3; the complex of CDK2 + CCNE1/CCNE2; the complex of CDK2 + CCNA2/CCNA1
- the complex of CDK2 + CCNE1/CCNE2 -| CDKN1B/CDKN1C; RB1 (phosphorylation)
- CDKN1B/CDKN1C --- the complex of CDK4/CDK6 + CCND1/CCND2/CCND3
- CDKN1B/CDKN1C -| the complex of CDK2 + CCNA2/CCNA1
- the complex of CDK2 + CCNA2/CCNA1 -| CDC6; RB1; E2F1/E2F2/E2F3; FZR1 (phosphorylation)
- TGFB1/TGFB2/TGFB3 -> SMAD2/SMAD3 (indirect effect)
- the complex of SKP1 group (SKP1, CUL1, RBX1, 108540597 [SKP1], 108544295 [SKP1]) + SKP2 -| CDKN1B/CDKN1C; CDKN1A (ubiquitination)
- CDKN2A -| MDM2/108535938 [MDM2]
- MDM2/108535938 [MDM2] -| RB1; TP53
- TP53 => CDKN1A; GADD45B/GADD45A/GADD45G; SFN
- GADD45B/GADD45A/GADD45G -> PCNA
- GADD45B/GADD45A/GADD45G -| CCNB1/CCNB2/CCNB3
- PCNA -| the complex of CDK4/CDK6 + CCND1/CCND2/CCND3
- SFN -| CCNB1/CCNB2/CCNB3
- EP300/CREBBP -> TP53
- PRKDC -> TP53 (phosphorylation)
- ATM/ATR -> TP53; CHEK1/CHEK2 (phosphorylation)
- CHEK1/CHEK2 -> TP53 (phosphorylation)
- CHEK1/CHEK2 -| CDC25A; CDC25B/CDC25C (phosphorylation)
- CDC25A -> CDK4/CDK6; CDK2; CDK1 (dephosphorylation)
- CDC25B/CDC25C -> CDK1 (dephosphorylation)
- TTK -> MAD1L1 (phosphorylation)
- MAD1L1 -> MAD2L1/MAD2L2
- CDKN2A -| the complex of CDK4/CDK6 + CCND1/CCND2/CCND3
- CDKN2C -| the complex of CDK4/CDK6 + CCND1/CCND2/CCND3
- CDKN2D -| the complex of CDK4/CDK6 + CCND1/CCND2/CCND3
- BUB1 --- BUB3
- YWHAQ group (YWHAQ, YWHAZ, YWHAB, YWHAE, YWHAG, YWHAH, 108544549 [YWHAB_Q_Z]) --- CDC25B/CDC25C
- the complex of BUB1B + MAD2L1/MAD2L2 + BUB3 -| ANAPC1 group (ANAPC1, ANAPC2, CDC27, ANAPC4, ANAPC5, CDC16, ANAPC7, CDC23, ANAPC10, CDC26, ANAPC15, ANAPC16, 108534107 [APC11])
- the complex of CDC20 + ANAPC1 group -| PTTG2/PTTG1 (ubiquitination)
- the complex of CDC20 + ANAPC1 group -> the complex of FZR1 + ANAPC1 group (indirect effect)
- PTTG2/PTTG1 -| ESPL1
- ESPL1 -| the complex of SMC3 + STAG1 + RAD21 + SMC1B/SMC1A
- the complex of FZR1 + ANAPC1 group -| PLK1/108517680 [PLK1] (ubiquitination)
- PLK1/108517680 [PLK1] -> CDC25B/CDC25C (phosphorylation)
- PLK1/108517680 [PLK1] -| PKMYT1 (phosphorylation)
- PKMYT1 -| CDK1 (phosphorylation)
- the complex of CDK7 + CCNH -> CDK1; CDK2 (phosphorylation)
- the complex of CDK1 + CCNA2/CCNA1 phosphorylates RB1
- the complex of CDK1 + CCNB1/CCNB2/CCNB3 -> PLK1/108517680 [PLK1] (phosphorylation)
- the complex of SKP1 group + SKP2 -| the complex of CDK2 + CCNE1/CCNE2 (ubiquitination)
- ABL1 --- RB1
- HDAC2/HDAC1/108527145 [HDAC1_2] --- RB1
- WEE2/WEE1 -| CDK1 (phosphorylation)
- the complex of FBXO5 + ANAPC1 group -| FZR1
- CDC14A/CDC14C/CDC14B -> the complex of FZR1 + ANAPC1 group (dephosphorylation)
- TP53 =| CDKN1A
- CDKN1A -| FBXO5 (indirect effect)

[Genes]
- HDAC2 (108512070): histone deacetylase 2 isoform X1 [K06067; EC 3.5.1.98]
- MTBP (108512332): mdm2-binding protein isoform X1 [K26116]
- ORC4 (108512384): LOW QUALITY PROTEIN: origin recognition complex subunit 4 [K02606]
- TTK (108512612): LOW QUALITY PROTEIN: dual specificity protein kinase TTK [K08866; EC 2.7.12.1]
- FZR1 (108512658): fizzy-related protein homolog isoform X1 [K03364]
- TRIP13 (108513709): pachytene checkpoint protein 2 homolog [K22399]
- MCM3 (108513754): DNA replication licensing factor MCM3 isoform X1 [K02541; EC 5.6.2.3]
- E2F5 (108513913): transcription factor E2F5 isoform X1 [K04682]
- ABL1 (108513941): tyrosine-protein kinase ABL1 isoform X1 [K06619; EC 2.7.10.2]
- TP53 (108514363): cellular tumor antigen p53 isoform X1 [K04451]
- AURKB (108514433): aurora kinase B isoform X1 [K11479; EC 2.7.11.1]
- SMC1B (108514552): LOW QUALITY PROTEIN: structural maintenance of chromosomes protein 1B [K06636]
- SMAD3 (108514714): mothers against decapentaplegic homolog 3 isoform X1 [K23605]
- DBF4 (108515044): LOW QUALITY PROTEIN: protein DBF4 homolog A [K06629]
- ORC5 (108515398): LOW QUALITY PROTEIN: origin recognition complex subunit 5 [K02607]
- E2F4 (108515423): transcription factor E2F4 [K04682]
- CCNA2 (108515587): cyclin-A2 [K06627]
- MAU2 (108515633): MAU2 chromatid cohesion factor homolog isoform X1 [K11266]
- PPP2R5A (108515863): serine/threonine-protein phosphatase 2A 56 kDa regulatory subunit alpha isoform [K11584]
- CDK2 (108516053): cyclin-dependent kinase 2 isoform X1 [K02206; EC 2.7.11.22]
- YWHAQ (108516257): 14-3-3 protein theta [K16197]
- CCNA1 (108516606): cyclin-A1 isoform X1 [K06627]
- PDS5A (108516676): sister chromatid cohesion protein PDS5 homolog A [K11267]
- NDC80 (108516698): kinetochore protein NDC80 homolog [K11547]
- ANAPC16 (108516882): anaphase-promoting complex subunit 16 [K25229]
- ATM (108517380): LOW QUALITY PROTEIN: serine-protein kinase ATM [K04728; EC 2.7.11.1]
- CDK1 (108517523): cyclin-dependent kinase 1 [K02087; EC 2.7.11.22, 2.7.11.23]
- PDS5B (108517530): LOW QUALITY PROTEIN: sister chromatid cohesion protein PDS5 homolog B [K11267]
- CHEK2 (108517558): serine/threonine-protein kinase Chk2 isoform X1 [K06641; EC 2.7.11.1]
- CDC25A (108517663): LOW QUALITY PROTEIN: M-phase inducer phosphatase 1 [K06645; EC 3.1.3.48]
- 108517680: serine/threonine-protein kinase PLK1-like [K06631; EC 2.7.11.21]
- CDC7 (108517708): cell division cycle 7-related protein kinase [K02214; EC 2.7.11.1]
- ANAPC1 (108518069): anaphase-promoting complex subunit 1 isoform X1 [K03348]
- SFN (108518169): 14-3-3 protein sigma [K06644]
- CDC45 (108518376): cell division control protein 45 homolog [K06628]
- PPP2CB (108518653): LOW QUALITY PROTEIN: serine/threonine-protein phosphatase 2A catalytic subunit beta isoform [K04382; EC 3.1.3.16]
- YWHAG (108518925): 14-3-3 protein gamma [K16198]
- 108519216: LOW QUALITY PROTEIN: transcriptional regulator ATRX-like [K10779]
- BUB3 (108519583): mitotic checkpoint protein BUB3 isoform X1 [K02180]
- SMAD2 (108519603): mothers against decapentaplegic homolog 2 isoform X1 [K04500]
- RBL1 (108519858): retinoblastoma-like protein 1 isoform X1 [K04681]
- CDT1 (108519991): DNA replication factor Cdt1 [K10727]
- MAD2L1 (108520042): mitotic spindle assembly checkpoint protein MAD2A [K02537]
- YWHAZ (108520193): LOW QUALITY PROTEIN: 14-3-3 protein zeta/delta [K16197]
- SMC1A (108520298): structural maintenance of chromosomes protein 1A [K06636]
- SGO1 (108521255): LOW QUALITY PROTEIN: shugoshin 1 [K11580]
- TICRR (108521415): LOW QUALITY PROTEIN: treslin [K26117]
- ESPL1 (108521614): separin [K02365; EC 3.4.22.49]
- TFDP1 (108521835): transcription factor Dp-1 isoform X1 [K04683]
- E2F3 (108522131): transcription factor E2F3 isoform X1 [K06620]
- CUL1 (108522304): cullin-1 [K03347]
- 108522364: origin recognition complex subunit 3-like [K02605]
- TFDP2 (108522389): transcription factor Dp-2 isoform X1 [K09392]
- PKMYT1 (108523343): membrane-associated tyrosine- and threonine-specific cdc2-inhibitory kinase [K06633; EC 2.7.11.1]
- KNL1 (108523405): LOW QUALITY PROTEIN: protein CASC5 [K11542]
- CDC16 (108523708): cell division cycle protein 16 homolog isoform X1 [K03353]
- PPP2R1A (108523953): serine/threonine-protein phosphatase 2A 65 kDa regulatory subunit A alpha isoform [K03456]
- HDAC1 (108524017): histone deacetylase 1 [K06067; EC 3.5.1.98]
- CDC14A (108524181): LOW QUALITY PROTEIN: dual specificity protein phosphatase CDC14A [K06639; EC 3.1.3.16, 3.1.3.48]
- YWHAE (108524248): 14-3-3 protein epsilon [K06630]
- ZBTB17 (108524262): zinc finger and BTB domain-containing protein 17 isoform X1 [K10500]
- CDK4 (108524397): cyclin-dependent kinase 4 [K02089; EC 2.7.11.22]
- ANAPC4 (108525947): LOW QUALITY PROTEIN: anaphase-promoting complex subunit 4 [K03351]
- BUB1B (108526889): mitotic checkpoint serine/threonine-protein kinase BUB1 beta isoform X1 [K06637; EC 2.7.11.1]
- 108527145: histone deacetylase 1-like isoform X1 [K06067; EC 3.5.1.98]
- CDC14C (108527358): dual specificity protein phosphatase CDC14C-like [K06639; EC 3.1.3.16, 3.1.3.48]
- NIPBL (108527572): LOW QUALITY PROTEIN: nipped-B-like protein [K06672]
- YWHAH (108527600): 14-3-3 protein eta isoform X1 [K16198]
- TGFB2 (108528282): transforming growth factor beta-2 isoform X1 [K13376]
- CDKN1A (108528336): LOW QUALITY PROTEIN: cyclin-dependent kinase inhibitor 1 [K06625]
- EP300 (108528445): LOW QUALITY PROTEIN: histone acetyltransferase p300 [K04498; EC 2.3.1.48]
- RBX1 (108528465): E3 ubiquitin-protein ligase RBX1 [K03868; EC 2.3.2.32]
- CDK6 (108528490): cyclin-dependent kinase 6 [K02091; EC 2.7.11.22]
- MYC (108528761): myc proto-oncogene protein [K04377]
- CDC14B (108529282): dual specificity protein phosphatase CDC14B isoform X1 [K06639; EC 3.1.3.16, 3.1.3.48]
- FBXO5 (108529398): F-box only protein 5 isoform X1 [K10292]
- PPP2CA (108529557): serine/threonine-protein phosphatase 2A catalytic subunit alpha isoform [K04382; EC 3.1.3.16]
- SKP1 (108529558): LOW QUALITY PROTEIN: S-phase kinase-associated protein 1 [K03094]
- ANAPC5 (108529637): anaphase-promoting complex subunit 5 isoform X1 [K03352]
- BUB1 (108529804): mitotic checkpoint serine/threonine-protein kinase BUB1 [K02178; EC 2.7.11.1]
- CDKN1B (108530341): cyclin-dependent kinase inhibitor 1B [K06624]
- ESCO1 (108530560): N-acetyltransferase ESCO1 isoform X1 [K11268; EC 2.3.1.-]
- CCNE1 (108530611): G1/S-specific cyclin-E1 isoform X1 [K06626]
- RB1 (108530701): retinoblastoma-associated protein [K06618]
- ORC1 (108531239): origin recognition complex subunit 1 [K02603]
- RBL2 (108531271): LOW QUALITY PROTEIN: retinoblastoma-like protein 2 [K16332]
- STAG1 (108531421): cohesin subunit SA-1 isoform X1 [K06671]
- GADD45B (108531451): growth arrest and DNA damage-inducible protein GADD45 beta [K04402]
- CDKN2C (108531808): cyclin-dependent kinase 4 inhibitor C [K06622]
- CDC26 (108532163): anaphase-promoting complex subunit CDC26 [K03359]
- ORC2 (108532183): origin recognition complex subunit 2 [K02604]
- DBF4B (108532197): protein DBF4 homolog B isoform X1 [K06629]
- MDM2 (108532254): E3 ubiquitin-protein ligase Mdm2 isoform X1 [K06643; EC 2.3.2.27]
- GADD45A (108532870): growth arrest and DNA damage-inducible protein GADD45 alpha [K04402]
- E2F1 (108533038): LOW QUALITY PROTEIN: transcription factor E2F1 [K17454]
- SMAD4 (108533135): mothers against decapentaplegic homolog 4 [K04501]
- PCNA (108533343): proliferating cell nuclear antigen [K04802]
- YWHAB (108533372): 14-3-3 protein beta/alpha [K16197]
- MAD2L1BP (108533456): MAD2L1-binding protein [K26093]
- PPP2R5D (108533479): serine/threonine-protein phosphatase 2A 56 kDa regulatory subunit delta isoform isoform X1 [K11584]
- CCND3 (108533501): LOW QUALITY PROTEIN: G1/S-specific cyclin-D3 [K10152]
- CDC25B (108533547): M-phase inducer phosphatase 2 isoform X1 [K05866; EC 3.1.3.48]
- 108534107: anaphase-promoting complex subunit 11 [K03358]
- ANAPC7 (108534360): anaphase-promoting complex subunit 7 isoform X1 [K03354]
- CDC6 (108534719): cell division control protein 6 homolog [K02213]
- ORC6 (108534772): origin recognition complex subunit 6 isoform X1 [K02608]
- TGFB3 (108534939): transforming growth factor beta-3 [K13377]
- SKP2 (108535053): S-phase kinase-associated protein 2 isoform X1 [K03875]
- MCM4 (108535349): DNA replication licensing factor MCM4 [K02212; EC 5.6.2.3]
- PRKDC (108535350): DNA-dependent protein kinase catalytic subunit isoform X1 [K06642; EC 2.7.11.1]
- ANAPC10 (108535496): anaphase-promoting complex subunit 10 [K03357]
- CDC20 (108535700): cell division cycle protein 20 homolog [K03363]
- ATR (108535876): LOW QUALITY PROTEIN: serine/threonine-protein kinase ATR [K06640; EC 2.7.11.1]
- 108535938: LOW QUALITY PROTEIN: E3 ubiquitin-protein ligase Mdm2-like [K06643; EC 2.3.2.27]
- RAD21 (108536116): LOW QUALITY PROTEIN: double-strand-break repair protein rad21 homolog [K06670]
- TGFB1 (108536158): transforming growth factor beta-1 isoform X1 [K13375]
- CDC27 (108536302): LOW QUALITY PROTEIN: cell division cycle protein 27 homolog [K03350]
- PPP2R1B (108536465): serine/threonine-protein phosphatase 2A 65 kDa regulatory subunit A beta isoform isoform X1 [K03456]
- 108536486: LOW QUALITY PROTEIN: shugoshin 1-like [K11580]
- CCND2 (108536489): G1/S-specific cyclin-D2 [K10151]
- PTTG2 (108536746): LOW QUALITY PROTEIN: securin-2 [K06635]
- CDKN2A (108537054): cyclin-dependent kinase inhibitor 2A [K06621]
- CDKN2B (108537064): LOW QUALITY PROTEIN: cyclin-dependent kinase 4 inhibitor B [K04685]
- ESCO2 (108537522): N-acetyltransferase ESCO2 isoform X1 [K11268; EC 2.3.1.-]
- MCM2 (108537525): DNA replication licensing factor MCM2 [K02540; EC 5.6.2.3]
- PTTG1 (108537931): securin [K06635]
- CCNB3 (108538096): G2/mitotic-specific cyclin-B3 [K21771]
- MCM7 (108538127): DNA replication licensing factor MCM7 isoform X1 [K02210; EC 5.6.2.3]
- CDKN1C (108538137): cyclin-dependent kinase inhibitor 1C [K09993]
- CREBBP (108538320): LOW QUALITY PROTEIN: CREB-binding protein [K04498; EC 2.3.1.48]
- E2F2 (108538448): transcription factor E2F2 isoform X1 [K09389]
- GADD45G (108538612): growth arrest and DNA damage-inducible protein GADD45 gamma [K04402]
- CCND1 (108538745): G1/S-specific cyclin-D1 [K04503]
- PLK1 (108538812): LOW QUALITY PROTEIN: serine/threonine-protein kinase PLK1 [K06631; EC 2.7.11.21]
- SMC3 (108538864): LOW QUALITY PROTEIN: structural maintenance of chromosomes protein 3 [K06669]
- MAD2L2 (108539380): mitotic spindle assembly checkpoint protein MAD2B [K13728]
- MCM6 (108539644): DNA replication licensing factor MCM6 [K02542; EC 5.6.2.3]
- CCNE2 (108539896): LOW QUALITY PROTEIN: G1/S-specific cyclin-E2 [K06626]
- CDKN2D (108539976): cyclin-dependent kinase 4 inhibitor D isoform X1 [K06623]
- 108540597: S-phase kinase-associated protein 1-like [K03094]
- MCM5 (108540866): DNA replication licensing factor MCM5 [K02209; EC 5.6.2.3]
- CCNH (108541124): cyclin-H isoform X1 [K06634]
- CCNB1 (108541164): G2/mitotic-specific cyclin-B1 [K05868]
- CDK7 (108541177): cyclin-dependent kinase 7 [K02202; EC 2.7.11.22, 2.7.11.23]
- WEE2 (108541546): wee1-like protein kinase 2 [K06632; EC 2.7.11.1]
- CDC23 (108541690): cell division cycle protein 23 homolog [K03355]
- CDC25C (108541696): LOW QUALITY PROTEIN: M-phase inducer phosphatase 3 [K05867; EC 3.1.3.48]
- GSK3B (108541757): glycogen synthase kinase-3 beta isoform X1 [K03083; EC 2.7.11.26]
- WEE1 (108541788): LOW QUALITY PROTEIN: wee1-like protein kinase [K06632; EC 2.7.11.1]
- PPP2R5C (108542326): LOW QUALITY PROTEIN: serine/threonine-protein phosphatase 2A 56 kDa regulatory subunit gamma isoform [K11584]
- CHEK1 (108542336): serine/threonine-protein kinase Chk1 isoform X1 [K02216; EC 2.7.11.1]
- ANAPC2 (108542865): anaphase-promoting complex subunit 2 isoform X1 [K03349]
- WAPL (108542976): wings apart-like protein homolog isoform X1 [K25163]
- PPP2R5B (108543026): serine/threonine-protein phosphatase 2A 56 kDa regulatory subunit beta isoform [K11584]
- CDCA5 (108543220): LOW QUALITY PROTEIN: sororin [K17390]
- DDX11 (108543678): probable ATP-dependent DNA helicase DDX11 isoform X1 [K11273; EC 5.6.2.7]
- ANAPC15 (108543744): anaphase-promoting complex subunit 15 isoform X1 [K25228]
- MAD1L1 (108543747): mitotic spindle assembly checkpoint protein MAD1 isoform X1 [K06679]
- 108544295: S-phase kinase-associated protein 1 [K03094]
- PPP2R5E (108544296): serine/threonine-protein phosphatase 2A 56 kDa regulatory subunit epsilon isoform isoform X1 [K11584]
- 108544549: LOW QUALITY PROTEIN: 14-3-3 protein zeta\/delta-like [K16197]
- CCNB2 (108544822): G2/mitotic-specific cyclin-B2 [K21770]

[Related pathways]
- DNA replication; MAPK signaling pathway; Ubiquitin mediated proteolysis; Apoptosis
